Organism: Cardamine hirsuta
Source: MapMan bin assignment (PLAZA 5.0)

Class-I glucosidase I (2):
CARHR026770, CARHR060060

Alpha-1,4-fucosyltransferase (1):
CARHR064810

Class-II glucosidase II heterodimer (2):
CARHR277740, CARHR269800

Class-I alpha-mannosidase I (2):
CARHR097020, CARHR041740

Class-II alpha-mannosidase II (1):
CARHR198360

Transferase (1):
CARHR294030

Subgroup 7 (1):
CARHR103100

Beta-1,2-xylosyltransferase (1):
CARHR268810

Alpha-1,3-fucosyltransferase (2):
CARHR039740, CARHR094680

Beta-1,3-galactosyltransferase (1):
CARHR025120

MapMan bin: Protein modification > glycosylation > N-linked glycosylation > complex N-glycan maturation
Identifier: 18.1.1.6
Parent bin: Protein modification > glycosylation > N-linked glycosylation
Child terms with annotated genes: Protein modification > glycosylation > N-linked glycosylation > complex N-glycan maturation > class-I glucosidase I (2); Protein modification > glycosylation > N-linked glycosylation > complex N-glycan maturation > alpha-1,4-fucosyltransferase (1); Protein modification > glycosylation > N-linked glycosylation > complex N-glycan maturation > class-II glucosidase II heterodimer (2); Protein modification > glycosylation > N-linked glycosylation > complex N-glycan maturation > class-I alpha-mannosidase I (2); Protein modification > glycosylation > N-linked glycosylation > complex N-glycan maturation > class-II alpha-mannosidase II (1); Protein modification > glycosylation > N-linked glycosylation > complex N-glycan maturation > N-acetylglucosamine transferase (GnT-I) (1); Protein modification > glycosylation > N-linked glycosylation > complex N-glycan maturation > N-acetylglucosaminyltransferase (GnT-II) (1); Protein modification > glycosylation > N-linked glycosylation > complex N-glycan maturation > beta-1,2-xylosyltransferase (1); Protein modification > glycosylation > N-linked glycosylation > complex N-glycan maturation > alpha-1,3-fucosyltransferase (2); Protein modification > glycosylation > N-linked glycosylation > complex N-glycan maturation > beta-1,3-galactosyltransferase (1)
